reductive monocarboxylic acid cycle in Roseitalea porphyridii
Subsystem of Roseitalea-porphyridii (paromita98/RECONSTRUCTION-OF-GENOME-SCALE-METABOLIC-MODEL), a genome-scale metabolic model of Roseitalea porphyridii. It holds 3 reactions.

reaction | equation | compartment | EC | gene rule | PMID
rxn05938_c0: pyruvate ferredoxin oxidoreductase | H+ + CO2 + Acetyl-CoA + 2 Reducedferredoxin ⇌ Pyruvate + CoA + 2 Oxidizedferredoxin | cytosol | 1.2.7.1, 1.2.7.2 | - | -
rxn10951_c0: PDH2 | 2 H+ + Pyruvate + CoA + FMN → CO2 + Acetyl-CoA + FMNH2 | cytosol | 1.2.7.1, 1.2.7.2 | - | -
rxn05940_c0: 2-oxobutanoate:ferredoxin 2-oxidoreductase (CoA-propionylating) | CoA + 2-Oxobutyrate + 2 Oxidizedferredoxin → H+ + CO2 + Propionyl-CoA + 2 Reducedferredoxin | cytosol | 1.2.7.1, 1.2.7.2 | - | -